Organism: Sediminibacillus albus. Proteins placed by automatic annotation (unreviewed entries).

Sub-pathway: L-ornithine and urea from L-arginine
Step 1 of 1: arginase (EC 3.5.3.1). Genes: SAMN05216243_2509 (A0A1G9AJ15)
  L-arginine + H2O = urea + L-ornithine [RHEA:20569]

Pathway: urea cycle (nitrogen metabolism) in Sediminibacillus albus.
